FMN biosynthesis in Apis cerana

Class: Cofactor biosynthesis. Proteins placed by automatic annotation (unreviewed entries).

Other members. Genes: ACCB03652 (V9IH44)
